Organism: Lactuca sativa
Source: MapMan bin assignment (PLAZA 5.0)

Genes assigned to this bin (1):
- Lsat_1_v5_gn_8_42040

MapMan bin: Phytohormone action > abscisic acid > perception and signalling > signal transducer (RHA2)
Identifier: 11.1.2.3
Parent bin: Phytohormone action > abscisic acid > perception and signalling
